L-tyrosine biosynthesis in Streptomyces triticiradicis

Class: Amino-acid biosynthesis. Proteins placed by automatic annotation (unreviewed entries).

Sub-pathway: (4-hydroxyphenyl)pyruvate from prephenate (NAD(+) route)
Step 1 of 1: prephenate dehydrogenase (EC 1.3.1.12). Genes: F8144_41975 (A0A7J5D297)
  prephenate + NAD(+) = 3-(4-hydroxyphenyl)pyruvate + CO2 + NADH [RHEA:13869]
